# Nutrient uptake > nitrogen assimilation > aspartate aminotransferase

Organism: Glycine max
Source: MapMan bin assignment (PLAZA 5.0)

Genes assigned to this bin (6):
- LOC547792 (aspartate aminotransferase)
- AAT (aspartate aminotransferase glyoxysomal isozyme AAT1 precursor)
- LOC100814593 (aspartate aminotransferase, mitochondrial)
- LOC100811514 (aspartate aminotransferase P2, mitochondrial)
- LOC547813 (aspartate aminotransferase, mitochondrial)
- LOC100804162 (aspartate aminotransferase)

Identifier: 25.1.6
Parent bin: Nutrient uptake > nitrogen assimilation
